A KEGG organism pathway
Organism: Saccharopolyspora sp. ASAGF58 (Prokaryotes > Bacteria > Actinomycetota > Saccharopolyspora)
Genes are placed on KEGG's reference pathway by orthology. The organism may not use every step.

[Reaction sequence 1]
Step 1: Ammonia => L-Glutamine. ATP + L-Glutamate + Ammonia <=> ADP + Orthophosphate + L-Glutamine (R00253, EC 6.3.1.2). Catalysed by glutamine synthetase: FDZ84_00810, glnA (FDZ84_20605), glnA (FDZ84_20650), FDZ84_25455, FDZ84_25665, FDZ84_33585, glnA (FDZ84_37025).
Step 2: L-Glutamine => Carbamoyl phosphate. 2 ATP + L-Glutamine + HCO3- + H2O <=> 2 ADP + Orthophosphate + L-Glutamate + Carbamoyl phosphate (R00575, EC 6.3.5.5). Catalysed by carbamoyl-phosphate synthase large subunit: carB (FDZ84_02720), FDZ84_35075; carbamoyl-phosphate synthase small subunit: carA (FDZ84_02725).
Step 3: Carbamoyl phosphate => L-Citrulline. Carbamoyl phosphate + L-Ornithine <=> Orthophosphate + L-Citrulline (R01398, EC 2.1.3.3). Catalysed by ornithine carbamoyltransferase: argF (FDZ84_01375).
Step 4: L-Citrulline => N-(L-Arginino)succinate. ATP + L-Citrulline + L-Aspartate <=> AMP + Diphosphate + N-(L-Arginino)succinate (R01954, EC 6.3.4.5). Catalysed by argininosuccinate synthase: argG (FDZ84_36785).
Step 5: N-(L-Arginino)succinate => L-Arginine. N-(L-Arginino)succinate <=> Fumarate + L-Arginine (R01086, EC 4.3.2.1). Catalysed by argininosuccinate lyase: argH (FDZ84_01365), FDZ84_35360.
Step 6: L-Arginine => CO2 + Ammonia. L-Arginine + 2 H2O <=> L-Ornithine + CO2 + 2 Ammonia (R13308, EC 3.5.3.27). Catalysed by arginine dihydrolase: FDZ84_09210.

[Reaction sequence 2]
Step 1: L-Glutamate => N-Acetyl-L-glutamate. Acetyl-CoA + L-Glutamate <=> CoA + N-Acetyl-L-glutamate (R00259, EC 2.3.1.1). Catalysed by amino-acid N-acetyltransferase: FDZ84_04425; glutamate N-acetyltransferase / amino-acid N-acetyltransferase: argJ (FDZ84_01390).
Step 2: N-Acetyl-L-glutamate => N-Acetyl-L-glutamate 5-phosphate. ATP + N-Acetyl-L-glutamate <=> ADP + N-Acetyl-L-glutamate 5-phosphate (R02649, EC 2.7.2.8). Catalysed by acetylglutamate kinase: argB (FDZ84_01385).
Step 3: N-Acetyl-L-glutamate 5-phosphate => N-Acetyl-L-glutamate 5-semialdehyde. N-Acetyl-L-glutamate 5-semialdehyde + Orthophosphate + NADP+ <=> N-Acetyl-L-glutamate 5-phosphate + NADPH + H+ (R03443, EC 1.2.1.38). Catalysed by N-acetyl-gamma-glutamyl-phosphate reductase: FDZ84_01400.
Step 4: N-Acetyl-L-glutamate 5-semialdehyde => N-Acetylornithine. N-Acetylornithine + 2-Oxoglutarate <=> N-Acetyl-L-glutamate 5-semialdehyde + L-Glutamate (R02283, EC 2.6.1.11). Catalysed by acetylornithine/N-succinyldiaminopimelate aminotransferase: FDZ84_01380.
Step 5: N-Acetylornithine <=> L-Ornithine. N-Acetylornithine + L-Glutamate <=> L-Ornithine + N-Acetyl-L-glutamate (R02282, EC 2.3.1.35). Catalysed by glutamate N-acetyltransferase / amino-acid N-acetyltransferase: argJ.

[Further reactions]
- L-Glutamate <=> Ammonia. L-Glutamate + NAD+ + H2O <=> 2-Oxoglutarate + Ammonia + NADH + H+ (R00243, EC 1.4.1.2, 1.4.1.3). Catalysed by glutamate dehydrogenase (NAD(P)+): FDZ84_36085, FDZ84_36140; glutamate dehydrogenase: FDZ84_18395.
- L-Glutamate <=> Ammonia. L-Glutamate + NADP+ + H2O <=> 2-Oxoglutarate + Ammonia + NADPH + H+ (R00248, EC 1.4.1.3, 1.4.1.4). Catalysed by glutamate dehydrogenase (NAD(P)+): FDZ84_36085, FDZ84_36140; glutamate dehydrogenase (NADP+): FDZ84_04910.
- L-Arginine <=> L-Citrulline. L-Arginine + H2O <=> L-Citrulline + Ammonia (R00552, EC 3.5.3.6). Catalysed by arginine deiminase: arcA (FDZ84_12495).
- L-Glutamine => Ammonia. L-Glutamine + H2O <=> L-Glutamate + Ammonia (R00256, EC 3.5.1.2, 6.3.5.5). Catalysed by glutaminase: FDZ84_24305; carbamoyl-phosphate synthase large subunit: carB, FDZ84_35075; carbamoyl-phosphate synthase small subunit: carA; phosphoribosylformylglycinamidine synthase subunit PurQ / glutaminase: purQ (FDZ84_10520).
- Urea => Ammonia + HCO3-. Urea + 2 H2O <=> HCO3- + 2 Ammonia (R13420, EC 3.5.1.5). Catalysed by urease subunit alpha: ureC (FDZ84_20000); urease subunit beta: FDZ84_20005; urease subunit gamma: ureA (FDZ84_14875), FDZ84_20010.
- 2-Oxoglutarate => L-Glutamate. L-Aspartate + 2-Oxoglutarate <=> Oxaloacetate + L-Glutamate (R00355, EC 2.6.1.1). Catalysed by aspartate aminotransferase: FDZ84_09130.

This pathway is Arginine biosynthesis - Saccharopolyspora sp. ASAGF58.
KEGG pathway sacg00220
Class: Metabolism > Amino acid metabolism

[Modules complete in this genome]
- Ornithine biosynthesis, glutamate => ornithine (M00028)
- Arginine biosynthesis, ornithine => arginine (M00844)
- Ornithine-ammonia cycle (M00978)
